S-adenosylmethioninamine biosynthesis in Bacillus fungorum

Class: Amine and polyamine biosynthesis. Proteins placed by automatic annotation (unreviewed entries).

Sub-pathway: S-adenosylmethioninamine from S-adenosyl-L-methionine
Step 1 of 1: adenosylmethionine decarboxylase (EC 4.1.1.50). Genes: speH (CO726_10820, A0A2G6QEB9)
  S-adenosyl-L-methionine + H(+) = S-adenosyl 3-(methylsulfanyl)propylamine + CO2 [RHEA:15981]
